Organism: Caballeronia pedi. Proteins placed by automatic annotation (unreviewed entries).

Sub-pathway: acetoacetate from (S)-3-hydroxy-3-methylglutaryl-CoA
Step 1 of 1: hydroxymethylglutaryl-CoA lyase (EC 4.1.3.4). Genes: AWB80_01771 (A0A158A350)
  (3S)-3-hydroxy-3-methylglutaryl-CoA = acetoacetate + acetyl-CoA [RHEA:24404]

Pathway: (S)-3-hydroxy-3-methylglutaryl-CoA degradation (metabolic intermediate metabolism) in Caballeronia pedi.
